# Secondary bile acid biosynthesis - Gemmobacter fulvus
KEGG pathway gfu00121
Organism: Gemmobacter fulvus (Prokaryotes > Bacteria > Alphaproteobacteria > Gemmobacter)
Derived from the reference map by orthology, which does not show that the pathway is active here.
Class: Metabolism > Lipid metabolism

## Genes
- KM031_12865: SDR family oxidoreductase [K00076; EC 1.1.1.159]
